L-leucine biosynthesis in Brucella gallinifaecis

Class: Amino-acid biosynthesis. Proteins placed by automatic annotation (unreviewed entries).

Sub-pathway: L-leucine from 3-methyl-2-oxobutanoate
Step 1 of 4: 2-isopropylmalate synthase (EC 2.3.3.13). Genes: leuA (FHY56_03185, A0A502BRP5)
  3-methyl-2-oxobutanoate + acetyl-CoA + H2O = (2S)-2-isopropylmalate + CoA + H(+) [RHEA:21524]
Step 2 of 4: 3-isopropylmalate dehydratase (EC 4.2.1.33). Genes: leuC (FHY56_17195, A0A502BIE0), leuD (FHY56_16085, A0A502BIT6), leuD (FHY56_17190, A0A502BLH6), leuC (FHY56_12500, A0A502BMF5)
  (2R,3S)-3-isopropylmalate = (2S)-2-isopropylmalate [RHEA:32287]
Step 3 of 4: 3-isopropylmalate dehydrogenase (EC 1.1.1.85). Genes: leuB (FHY56_17185, A0A502BGD2), leuB (FHY56_14555, A0A502BK55)
  (2R,3S)-3-isopropylmalate + NAD(+) = 4-methyl-2-oxopentanoate + CO2 + NADH [RHEA:32271]
